AGORA2 Neisseria macacae ATCC 33926: Drug metabolism
Organism: Neisseria macacae ATCC 33926
6 reactions and 2 genes.
Reactions are grouped by the subsystem they have in other AGORA2 strains.

1. Chloramphenicol Microbiota nitroreduction
   Chloramphenicol + proton + Nicotinamide adenine dinucleotide phosphate - reduced <=> Water + Nicotinamide adenine dinucleotide phosphate + Nitrosochloramphenicol  (cytoplasm)
   Genes: 997348.4.1440.peg or 997348.4.1731.peg

2. Cytochrome Cbb3 oxidase (Ubiquinol), periplasmatic
   4 proton [cytoplasm] + 0.5 O2 [cytoplasm] + Ubiquinol-8 [cytoplasm] => Water [cytoplasm] + 4 proton [periplasm] + Ubiquinone-8 [cytoplasm]

3. Clonazepam Microbiota nitroreduction
   Clonazepam + 3 proton + 3 Nicotinamide adenine dinucleotide phosphate - reduced <=> 7-Aminoclonazepam + 2 Water + 3 Nicotinamide adenine dinucleotide phosphate  (cytoplasm)
   Genes: 997348.4.1440.peg or 997348.4.1731.peg

4. Nitric oxide reductase (Menaquinol), periplasmatic
   Menaquinol 8 [cytoplasm] + 2 Nitric oxide [periplasm] => Water [periplasm] + Menaquinone 8 [cytoplasm] + Nitrous oxide [periplasm]

5. Nitrazepam Microbiota nitroreduction
   3 proton + 3 Nicotinamide adenine dinucleotide phosphate - reduced + Nitrazepam, Benzalin, Neozepam <=> 7-Amino Nitrozepam + 2 Water + 3 Nicotinamide adenine dinucleotide phosphate  (cytoplasm)
   Genes: 997348.4.1440.peg or 997348.4.1731.peg

6. NAD(P) transhydrogenase, periplasmatic, EC 1.6.1.1
   2 proton [periplasm] + Nicotinamide adenine dinucleotide - reduced [cytoplasm] + Nicotinamide adenine dinucleotide phosphate [cytoplasm] => 2 proton [cytoplasm] + Nicotinamide adenine dinucleotide [cytoplasm] + Nicotinamide adenine dinucleotide phosphate - reduced [cytoplasm]